Vesicle trafficking > Golgi-ER retrograde trafficking
Dioscorea dumetorum, MapMan bin assignment (PLAZA 5.0)

Identifier: 22.2
Parent bin: Vesicle trafficking
Child terms with annotated genes: Vesicle trafficking > Golgi-ER retrograde trafficking > Coat protein I (COPI) coatomer machinery (18); Vesicle trafficking > Golgi-ER retrograde trafficking > protein cargo receptor activities (17); Vesicle trafficking > Golgi-ER retrograde trafficking > vesicle tethering (19)

Vesicle trafficking > Golgi-ER retrograde trafficking > Coat protein I (COPI) coatomer machinery (18):
- DDU643G0115
- DDU479G0050
- DDU879G0496
- DDU521G0125
- DDU801G0440
- DDU598G0011
- DDU102G0102
- DDU506G0141
- DDU144G0020
- DDU613G0821
- DDU550G0658
- DDU407G0128
- DDU333G0002
- DDU137G0028
- DDU914G0254
- DDU732G0031
- DDU780G0009
- DDU137G0014

Vesicle trafficking > Golgi-ER retrograde trafficking > protein cargo receptor activities (17):
DDU059G0093, DDU077G0013, DDU227G0005, DDU273G0295, DDU314G0103, DDU345G0001, DDU416G0005, DDU469G0288, DDU473G0166, DDU509G0293, DDU550G0812, DDU613G0095, DDU613G0516, DDU613G0741, DDU693G0693, DDU800G0030, DDU879G0382

Vesicle trafficking > Golgi-ER retrograde trafficking > vesicle tethering (19):
- DDU002G0356
- DDU059G0420
- DDU158G0012
- DDU160G0006
- DDU162G0011
- DDU196G0002
- DDU208G0006
- DDU274G0013
- DDU274G0016
- DDU314G0366
- DDU433G0003
- DDU440G0002
- DDU469G0321
- DDU565G0312
- DDU613G0085
- DDU613G0287
- DDU637G0073
- DDU739G0497
- DDU751G0005
